L-proline biosynthesis in Trametes versicolor FP-101664 SS1

Class: Amino-acid biosynthesis. Proteins placed by automatic annotation (unreviewed entries).

Sub-pathway: L-proline from L-glutamate 5-semialdehyde
Step 1 of 1: pyrroline-5-carboxylate reductase (EC 1.5.1.2). Genes: TRAVEDRAFT_136649 (R7S6Z7)
  L-proline + NADP(+) = (S)-1-pyrroline-5-carboxylate + NADPH + 2 H(+) [RHEA:14109]
